Organism: Anaerobutyricum hallii EH1, genome GCF_900209925.1 (Clostridia); 6 of 6 orthologous groups of one pathway present.

- GdhA, Glutamate dehydrogenase (COG0334; EC 1.4.1.2;EC 1.4.1.4): EHLA_RS04485 (WP_096239467.1, 444 aa)
- GlnA, Glutamine synthetase (COG0174; EC 6.3.1.2): EHLA_RS03905 (WP_096239389.1, 443 aa)
- GltB1, Glutamate synthase domain 1 (COG0067; EC 1.4.1.13): EHLA_RS01375 (WP_021906354.1, 1511 aa)
- GltB2, Glutamate synthase domain 2 (COG0069; EC 1.4.1.13): EHLA_RS01375 (WP_021906354.1, 1511 aa)
- GltB3, Glutamate synthase domain 3 (COG0070; EC 1.4.1.13): EHLA_RS01375 (WP_021906354.1, 1511 aa)
- GltD, NADPH-dependent glutamate synthase small chain (COG0493; EC 1.4.1.13): EHLA_RS01380 (WP_096239031.1, 494 aa), EHLA_RS01780 (WP_096239093.1, 613 aa), EHLA_RS02650 (WP_096239218.1, 656 aa), EHLA_RS09200 (WP_096241612.1, 402 aa), EHLA_RS09310 (WP_096240487.1, 465 aa)

Pathway or system: Glutamine biosynthesis.
